CTP biosynthesis via salvage pathway in Miscanthus lutarioriparius

Class: Pyrimidine metabolism. Proteins placed by automatic annotation (unreviewed entries).

Sub-pathway: CTP from cytidine
Step 1 of 3: uridine/cytidine kinase (EC 2.7.1.48). Genes: NCGR_LOCUS16618 (A0A811NP62), NCGR_LOCUS32678 (A0A811PM97), NCGR_LOCUS36006 (A0A811Q535), NCGR_LOCUS49901 (A0A811R996)
  uridine + ATP = UMP + ADP + H(+) [RHEA:16825]
  cytidine + ATP = CMP + ADP + H(+) [RHEA:24674]
Step 1 of 3: uridine/cytidine kinase (EC 2.7.1.48). Genes: NCGR_LOCUS12478 (A0A811N3N9), NCGR_LOCUS30126 (A0A811PPR1), NCGR_LOCUS48127 (A0A811R459)
  cytidine + ATP = CMP + ADP + H(+) [RHEA:24674]
  uridine + ATP = UMP + ADP + H(+) [RHEA:16825]
